TMA16: predicted functional interactions
Reactome functional interaction network. Organism: Homo sapiens.

- TMA16 has a predicted functional interaction (classifier score) with EIF6 (0.89), GNL2 (0.92), GTPBP4 (0.89), RPL7 (0.89), RSL24D1 (0.94), XPO1 (0.89), ZNF593 (0.89).